Vitamin B6 metabolism - Alicyclobacillus curvatus
KEGG pathway acur00750
Organism: Alicyclobacillus curvatus (Prokaryotes > Bacteria > Bacilli > Alicyclobacillus)
The steps and any description are KEGG's general ones. This genome's genes are matched to them by orthology.
Class: Metabolism > Metabolism of cofactors and vitamins

Reactions:
  2-Oxo-3-hydroxy-4-phosphobutanoate <=> O-Phospho-4-hydroxy-L-threonine. O-Phospho-4-hydroxy-L-threonine + 2-Oxoglutarate <=> 2-Oxo-3-hydroxy-4-phosphobutanoate + L-Glutamate (R05085, EC 2.6.1.52). Catalysed by phosphoserine aminotransferase: serC (JZ785_12460).
  D-Ribose 5-phosphate + D-Glyceraldehyde 3-phosphate + L-Glutamine => Pyridoxal phosphate. D-Ribose 5-phosphate + D-Glyceraldehyde 3-phosphate + L-Glutamine <=> Pyridoxal phosphate + L-Glutamate + 3 H2O + Orthophosphate (R10089, EC 4.3.3.6). Catalysed by pyridoxal 5'-phosphate synthase pdxS subunit: pdxS (JZ785_18470); pyridoxal 5'-phosphate synthase pdxT subunit: pdxT (JZ785_18465).
  O-Phospho-4-hydroxy-L-threonine => 4-Hydroxy-L-threonine. O-Phospho-4-hydroxy-L-threonine + H2O <=> 4-Hydroxy-L-threonine + Orthophosphate (R05086, EC 4.2.3.1). Catalysed by threonine synthase: JZ785_14240, JZ785_23330.

Modules complete in this genome:
  Pyridoxal phosphate biosynthesis, R5P + glyceraldehyde-3P + glutamine => pyridoxal-P (M00916)
